phaeogem Undaria pinnatifida: naringenin biosynthesis (engineered)
Organism: Undaria pinnatifida
3 reactions and 5 genes.

- 4-coumarate + CoA + ATP → (E)-4-coumaroyl-CoA + AMP + diphosphate in the cytosol. 4-Coumarate:CoA ligase (AMP-forming), encoded by UNPIN0109CG0320.
- 3 H+ + 3 malonyl-CoA + (E)-4-coumaroyl-CoA → naringenin chalcone + 3 CO2 + 4 CoA in the cytosol. rxn01178, encoded by (UNPIN0159CG0230 and UNPIN0848CG0020 and UNPIN0687CG0020) or (UNPIN0159CG0230 and UNPIN0848CG0020) or (UNPIN0687CG0020).
- naringenin chalcone → (2S)-naringenin in the cytosol. Naringenin chalcone isomerase, encoded by UNPIN0892CG0030.

Genes: UNPIN0109CG0320, UNPIN0892CG0030, UNPIN0159CG0230, UNPIN0848CG0020, UNPIN0687CG0020